Clusters of the STRING functional association network
Organism: Rosa chinensis
Each line gives the genes, then the name.

A0A2P6P983, A0A2P6Q0W9, A0A2P6QGE4, A0A2P6QYH8, A0A2P6RNY0, A0A2P6RP00, A0A2P6SEN9, A0A2P6SLX5 -> Protein kinase CK2 complex
A0A2P6PIB5, A0A2P6QEV4, A0A2P6QEY5, A0A2P6QMI5, A0A2P6QYU9 -> Glycoside hydrolase, family 3, N-terminal
A0A2P6P858, A0A2P6PPQ1, A0A2P6PYX3, A0A2P6Q4N9, A0A2P6Q4S1, A0A2P6Q4T5, A0A2P6RUL5, A0A2P6RY24, A0A2P6RY32, A0A2P6SGL9, A0A2P6SJ69 -> Papain family cysteine protease, and Cysteine peptidase, cysteine active site
A0A2P6P858, A0A2P6PPQ1, A0A2P6PYX3, A0A2P6Q4S1, A0A2P6SJ69 -> Asparaginyl endopeptidase, and Cysteine peptidase, asparagine active site
A0A2P6PAN3, A0A2P6PCX8, A0A2P6PXL1, A0A2P6PZM5, A0A2P6Q166, A0A2P6RA02, A0A2P6REX5, A0A2P6RK24, A0A2P6RKQ5, A0A2P6SBX8, A0A2P6SJR0 -> Mixed, incl. Peptidase C13 family, and Hydrolase activity, acting on ether bonds
A0A2P6PCX8, A0A2P6Q166, A0A2P6RA02, A0A2P6REX5, A0A2P6RK24, A0A2P6RKQ5 -> Mixed, incl. Asparaginyl endopeptidase, and Profilin
A0A2P6PAN3, A0A2P6PXL1, A0A2P6PZM5, A0A2P6SBX8, A0A2P6SJR0 -> Peptidase C13 family, and Hydrolase activity, acting on ether bonds
A0A2P6Q4L9, A0A2P6QAQ3, A0A2P6QCU4, A0A2P6QFP7, A0A2P6QGL4, A0A2P6QGL5, A0A2P6QGM7, A0A2P6RC87, A0A2P6RC91, A0A2P6RCB2, A0A2P6RPI0, A0A2P6RRY4, A0A2P6RUK0, A0A2P6RY27, A0A2P6RY28, A0A2P6S1R9, A0A2P6SE22, A0A2P6SE40, A0A2P6SGM7, A0A2P6SGS7, A0A2P6SIQ0 -> Mixed, incl. Peptidase S28, and Lipid binding protein BPI/LBP
A0A2P6QAQ3, A0A2P6QCU4, A0A2P6QFP7, A0A2P6QGL4, A0A2P6QGL5, A0A2P6QGM7, A0A2P6RC87, A0A2P6RC91, A0A2P6RCB2, A0A2P6RPI0, A0A2P6RY28, A0A2P6S1R9, A0A2P6SE22, A0A2P6SGM7, A0A2P6SGS7, A0A2P6SIQ0 -> Peptidase S28, and Lipid binding protein BPI/LBP
A0A2P6QAQ3, A0A2P6QCU4, A0A2P6QFP7, A0A2P6QGL4, A0A2P6QGL5, A0A2P6QGM7, A0A2P6RC91, A0A2P6RPI0, A0A2P6S1R9, A0A2P6SE22, A0A2P6SIQ0 -> Peptidase S28, and Lipid binding protein BPI/LBP
A0A2P6QCU4, A0A2P6QGL5, A0A2P6RC91, A0A2P6RPI0, A0A2P6S1R9 -> Lipid binding protein BPI/LBP, and Peptidase S28
A0A2P6QES1, A0A2P6QX47, A0A2P6RQU0, A0A2P6RRQ3, A0A2P6RUL4 -> Papain family cysteine protease, and Tyrosine-protein kinase, catalytic domain
A0A2P6P5D8, A0A2P6PXD9, A0A2P6RSY6, A0A2P6RY04, A0A2P6RYV0, A0A2P6SN76 -> Mixed, incl. Papain family cysteine protease, and Pectinacetylesterase
A0A2P6PHC8, A0A2P6PTE1, A0A2P6PTF8, A0A2P6PX59, A0A2P6RI52 -> Programmed cell death involved in cell development, and Zinc-ribbon
A0A2P6PAV2, A0A2P6PHY6, A0A2P6QXK9, A0A2P6S6I9, A0A2P6SQJ2 -> Ubiquitin-2 like Rad60 SUMO-like, and Leucine-rich repeat - CC (cysteine-containing) subfamily
A0A2P6PUI2, A0A2P6PW26, A0A2P6PW30, A0A2P6PZP0, A0A2P6Q3Y9, A0A2P6Q5I4, A0A2P6QNG9, A0A2P6R0J7, A0A2P6RD08, A0A2P6SHB8, A0A2P6SJ16 -> Mixed, incl. Phenazine biosynthesis-like protein, and Plant La-related protein, RNA recognition motif
A0A2P6PZP0, A0A2P6Q3Y9, A0A2P6QNG9, A0A2P6RD08, A0A2P6SHB8 -> Plant calmodulin-binding domain, and IQ domain-containing protein IQM
A0A2P6P6P2, A0A2P6PBE4, A0A2P6PCV8, A0A2P6PGZ6, A0A2P6PQK5, A0A2P6PSB6, A0A2P6PTM6, A0A2P6PUJ8, A0A2P6PUK1, A0A2P6PUK6, A0A2P6PWT3, A0A2P6PZ44, A0A2P6Q4A1, A0A2P6QC93, A0A2P6QGW8, A0A2P6QK50, A0A2P6QRF6, A0A2P6QRT8, A0A2P6QRW8, A0A2P6QSA0, A0A2P6QWW6, A0A2P6R2R3, A0A2P6R2S7, A0A2P6R2V3, A0A2P6R2Y7, A0A2P6R3A4, A0A2P6R3R8, A0A2P6R476, A0A2P6R484, A0A2P6R4A9, A0A2P6R566, A0A2P6R570, A0A2P6R744, A0A2P6R778, A0A2P6R7K2, A0A2P6R7V1, A0A2P6RBG2, A0A2P6RD02, A0A2P6RDI9, A0A2P6RG90, A0A2P6RK33, A0A2P6RKX0, A0A2P6RPN6, A0A2P6RQ10, A0A2P6RT30, A0A2P6RTU6, A0A2P6S4A0, A0A2P6S5H7, A0A2P6SFF0, A0A2P6SJ77 -> Mixed, incl. Ribonuclease T2 activity, and Plant self-incompatibility S1
A0A2P6P6P2, A0A2P6PBE4, A0A2P6PGZ6, A0A2P6PQK5, A0A2P6PSB6, A0A2P6PTM6, A0A2P6PWT3, A0A2P6PZ44, A0A2P6Q4A1, A0A2P6QGW8, A0A2P6QK50, A0A2P6QRF6, A0A2P6QSA0, A0A2P6R2R3, A0A2P6R2S7, A0A2P6R2V3, A0A2P6R2Y7, A0A2P6R3A4, A0A2P6R3R8, A0A2P6R476, A0A2P6R484, A0A2P6R4A9, A0A2P6R744, A0A2P6R778, A0A2P6R7K2, A0A2P6RD02, A0A2P6RDI9, A0A2P6RG90, A0A2P6RK33, A0A2P6RKX0, A0A2P6RPN6, A0A2P6RQ10, A0A2P6RT30, A0A2P6RTU6, A0A2P6S4A0, A0A2P6S5H7, A0A2P6SJ77 -> Mixed, incl. Ribonuclease T2 activity, and SPX domain
A0A2P6PGZ6, A0A2P6PWT3, A0A2P6PZ44, A0A2P6Q4A1, A0A2P6QGW8, A0A2P6QK50, A0A2P6QSA0, A0A2P6R2V3, A0A2P6R2Y7, A0A2P6R744, A0A2P6R7K2, A0A2P6RD02, A0A2P6RDI9, A0A2P6RG90, A0A2P6RKX0, A0A2P6RPN6, A0A2P6RQ10, A0A2P6RT30, A0A2P6RTU6, A0A2P6SJ77 -> Ribonuclease T2 activity, and Transcription factor RADIALIS-like
A0A2P6PGZ6, A0A2P6PWT3, A0A2P6PZ44, A0A2P6Q4A1, A0A2P6QGW8, A0A2P6QSA0, A0A2P6R2Y7, A0A2P6RD02, A0A2P6RDI9, A0A2P6RG90, A0A2P6RQ10, A0A2P6SJ77 -> Ribonuclease T2 activity, and Ariadne domain
A0A2P6PGZ6, A0A2P6PZ44, A0A2P6Q4A1, A0A2P6QGW8, A0A2P6SJ77 -> Ariadne domain, and Serine carboxypeptidases, histidine active site
A0A2P6QK50, A0A2P6R744, A0A2P6RPN6, A0A2P6RT30, A0A2P6RTU6 -> Ribonuclease T2, His active site 2, and Transcription factor RADIALIS-like
A0A2P6P6P2, A0A2P6PBE4, A0A2P6PSB6, A0A2P6PTM6, A0A2P6QRF6, A0A2P6R2R3, A0A2P6R2S7, A0A2P6R3A4, A0A2P6R3R8, A0A2P6R476, A0A2P6R484, A0A2P6R4A9, A0A2P6RK33, A0A2P6S4A0, A0A2P6S5H7 -> Mixed, incl. PHO1, SPX domain, and Collagen catabolic process
A0A2P6P6P2, A0A2P6R2R3, A0A2P6R2S7, A0A2P6R3A4, A0A2P6R3R8, A0A2P6R476, A0A2P6R484, A0A2P6R4A9, A0A2P6RK33, A0A2P6S5H7 -> Mixed, incl. SPX domain, and Collagen catabolic process
A0A2P6R2R3, A0A2P6R3A4, A0A2P6R476, A0A2P6R484, A0A2P6R4A9 -> Mixed, incl. PHO1, SPX domain, and Collagen catabolic process
A0A2P6PCV8, A0A2P6PUJ8, A0A2P6PUK1, A0A2P6PUK6, A0A2P6QRT8, A0A2P6QRW8, A0A2P6R566, A0A2P6R570, A0A2P6RBG2, A0A2P6SFF0 -> Plant self-incompatibility S1, and Chloroplast accumulation movement
A0A2P6PCV8, A0A2P6PUK1, A0A2P6QRW8, A0A2P6RBG2, A0A2P6SFF0 -> Mixed, incl. Chloroplast accumulation movement, and Auxin export across the plasma membrane
A0A2P6P427, A0A2P6PNG6, A0A2P6PUL7, A0A2P6Q880, A0A2P6Q9A7, A0A2P6Q9U3, A0A2P6Q9V7, A0A2P6Q9W7, A0A2P6Q9X9, A0A2P6QA06, A0A2P6QJS0, A0A2P6QWC7, A0A2P6R5D9, A0A2P6R6A1, A0A2P6RBY4, A0A2P6RIY4, A0A2P6RST0, A0A2P6RY23, A0A2P6S209, A0A2P6SKT3, A0A2P6SND2, A0A2P6SPC2 -> Mixed, incl. Tetrahydrofolylpolyglutamate metabolic process, and PspA/IM30
A0A2P6P427, A0A2P6PNG6, A0A2P6Q9U3, A0A2P6Q9V7, A0A2P6Q9W7, A0A2P6Q9X9, A0A2P6QA06, A0A2P6QWC7, A0A2P6RIY4, A0A2P6RY23, A0A2P6SKT3, A0A2P6SPC2 -> Gamma-glutamyl-peptidase activity, and TBC/RABGAPs
A0A2P6Q9U3, A0A2P6Q9V7, A0A2P6Q9W7, A0A2P6QA06, A0A2P6RY23, A0A2P6SKT3 -> Gamma-glutamyl-peptidase activity, and Folylpolyglutamate synthetase, conserved site
A0A2P6PUL7, A0A2P6Q880, A0A2P6Q9A7, A0A2P6QJS0, A0A2P6R5D9, A0A2P6R6A1, A0A2P6RBY4, A0A2P6RST0, A0A2P6S209, A0A2P6SND2 -> Mixed, incl. PspA/IM30, and EutQ-like cupin domain
A0A2P6PUL7, A0A2P6R5D9, A0A2P6RST0, A0A2P6S209, A0A2P6SND2 -> PspA/IM30, and EutQ-like cupin domain
A0A2P6P3L1, A0A2P6P3L2, A0A2P6P4F8, A0A2P6P7N7, A0A2P6PCV5, A0A2P6PET6, A0A2P6PHB0, A0A2P6PIM1, A0A2P6PIM2, A0A2P6PIN5, A0A2P6PIN6, A0A2P6PLA7, A0A2P6PNF0, A0A2P6PUD2, A0A2P6PZG8, A0A2P6PZZ5, A0A2P6Q067, A0A2P6Q3N9, A0A2P6Q901, A0A2P6QA62, A0A2P6QCX0, A0A2P6QFP1, A0A2P6QIQ6, A0A2P6QIT0, A0A2P6QT68, A0A2P6QU60, A0A2P6QUM9, A0A2P6R107, A0A2P6R1Y1, A0A2P6R7S6, A0A2P6R8F1, A0A2P6RAM0, A0A2P6RCX0, A0A2P6RCZ8, A0A2P6RE63, A0A2P6RKR7, A0A2P6RKZ1, A0A2P6RM06, A0A2P6RQ44, A0A2P6RUI1, A0A2P6RW66, A0A2P6RX58, A0A2P6RY46, A0A2P6RYI3, A0A2P6S971, A0A2P6SJ46, A0A2P6SM09 -> Mixed, incl. Lysine-acetylated histone binding, and Phagocytosis
A0A2P6P3L1, A0A2P6P3L2, A0A2P6P4F8, A0A2P6P7N7, A0A2P6PET6, A0A2P6PHB0, A0A2P6PIM1, A0A2P6PIM2, A0A2P6PIN5, A0A2P6PIN6, A0A2P6PNF0, A0A2P6PUD2, A0A2P6PZG8, A0A2P6PZZ5, A0A2P6Q067, A0A2P6Q901, A0A2P6QCX0, A0A2P6QIQ6, A0A2P6QIT0, A0A2P6QT68, A0A2P6R107, A0A2P6R1Y1, A0A2P6R7S6, A0A2P6R8F1, A0A2P6RAM0, A0A2P6RCX0, A0A2P6RCZ8, A0A2P6RE63, A0A2P6RKR7, A0A2P6RKZ1, A0A2P6RM06, A0A2P6RQ44, A0A2P6RUI1, A0A2P6RX58, A0A2P6RY46, A0A2P6RYI3, A0A2P6S971, A0A2P6SJ46, A0A2P6SM09 -> Lysine-acetylated histone binding, and Phagocytosis
A0A2P6P3L1, A0A2P6P3L2, A0A2P6P7N7, A0A2P6PET6, A0A2P6PHB0, A0A2P6PIM1, A0A2P6PIM2, A0A2P6PIN5, A0A2P6PIN6, A0A2P6PNF0, A0A2P6PUD2, A0A2P6PZZ5, A0A2P6QIQ6, A0A2P6QIT0, A0A2P6QT68, A0A2P6R1Y1, A0A2P6R7S6, A0A2P6RAM0, A0A2P6RCX0, A0A2P6RCZ8, A0A2P6RKZ1, A0A2P6RQ44, A0A2P6RUI1, A0A2P6RX58, A0A2P6RY46, A0A2P6RYI3, A0A2P6S971, A0A2P6SM09 -> Lysine-acetylated histone binding, and Phagocytosis
A0A2P6PET6, A0A2P6PIM1, A0A2P6PIM2, A0A2P6PIN5, A0A2P6PNF0, A0A2P6PZZ5, A0A2P6QIQ6, A0A2P6QT68, A0A2P6R1Y1, A0A2P6R7S6, A0A2P6RAM0, A0A2P6RCX0, A0A2P6RCZ8, A0A2P6RKZ1, A0A2P6RUI1, A0A2P6RX58, A0A2P6RY46, A0A2P6RYI3, A0A2P6S971, A0A2P6SM09 -> Mixed, incl. Transposition, and Phagocytosis
A0A2P6PET6, A0A2P6PIM1, A0A2P6PIM2, A0A2P6PIN5, A0A2P6PZZ5, A0A2P6QIQ6, A0A2P6R1Y1, A0A2P6R7S6, A0A2P6RKZ1, A0A2P6RX58, A0A2P6RYI3, A0A2P6S971 -> Transposition, and Phagocytosis
A0A2P6PIM1, A0A2P6PIM2, A0A2P6R1Y1, A0A2P6R7S6, A0A2P6RKZ1, A0A2P6RX58, A0A2P6RYI3 -> Phagocytosis, and Transposition
A0A2P6P3L2, A0A2P6P7N7, A0A2P6PIN6, A0A2P6PUD2, A0A2P6RQ44 -> Mixed, incl. uDENN domain, and Phagocytosis
